A KEGG organism pathway
Organism: Trachemys scripta elegans (red-eared slider) (Eukaryotes > Animals > Reptiles > Testudines)
Derived from the reference map by orthology, which does not show that the pathway is active here.

[Reaction sequence 1]
(1) L-Glutamate => 4-Aminobutanoate. L-Glutamate <=> 4-Aminobutanoate + CO2 (R00261, EC 4.1.1.15). Catalysed by glutamate decarboxylase: GAD2 (117872116), GAD1 (117885010), 117873065.
(2) 4-Aminobutanoate <=> Succinate semialdehyde. 4-Aminobutanoate + 2-Oxoglutarate <=> Succinate semialdehyde + L-Glutamate (R01648, EC 2.6.1.19). Catalysed by 4-aminobutyrate aminotransferase / (S)-3-amino-2-methylpropionate transaminase: ABAT (117883783).
(3) Succinate semialdehyde => Succinate. Succinate semialdehyde + NAD+ + H2O <=> Succinate + NADH + H+ (R00713, EC 1.2.1.24). Catalysed by succinate-semialdehyde dehydrogenase: ALDH5A1 (117873260).

[Further reactions]
  L-Glutamate <=> Ammonia + 2-Oxoglutarate. L-Glutamate + NAD+ + H2O <=> 2-Oxoglutarate + Ammonia + NADH + H+ (R00243, EC 1.4.1.3). Catalysed by glutamate dehydrogenase (NAD(P)+): GLUD1 (117880466).
  L-Glutamate <=> Ammonia + 2-Oxoglutarate. L-Glutamate + NADP+ + H2O <=> 2-Oxoglutarate + Ammonia + NADPH + H+ (R00248, EC 1.4.1.3). Catalysed by glutamate dehydrogenase (NAD(P)+): GLUD1.
  L-Glutamate => L-Glutamine. ATP + L-Glutamate + Ammonia <=> ADP + Orthophosphate + L-Glutamine (R00253, EC 6.3.1.2). Catalysed by glutamine synthetase: GLUL (117881709), 117889564.
  L-Glutamine => Ammonia + L-Glutamate. L-Glutamine + H2O <=> L-Glutamate + Ammonia (R00256, EC 3.5.1.2). Catalysed by glutaminase: GLS (117884620).
  Ammonia => Carbamoyl phosphate. 2 ATP + Ammonia + CO2 + H2O <=> 2 ADP + Orthophosphate + Carbamoyl phosphate (R00149, EC 6.3.4.16). Catalysed by carbamoyl-phosphate synthase (ammonia): CPS1 (117884622).
  2-Oxoglutaramate => 2-Oxoglutarate. 2-Oxoglutaramate + H2O <=> 2-Oxoglutarate + Ammonia (R00269, EC 3.5.1.3). Catalysed by omega-amidase: NIT2 (117887425).
  L-Glutamine => D-Glucosamine 6-phosphate. L-Glutamine + D-Fructose 6-phosphate <=> L-Glutamate + D-Glucosamine 6-phosphate (R00768, EC 2.6.1.16). Catalysed by glutamine---fructose-6-phosphate transaminase (isomerizing): GFPT2 (117882135), GFPT1 (117872916).
  L-Glutamine => 5-Phosphoribosylamine. 5-Phosphoribosylamine + Diphosphate + L-Glutamate <=> L-Glutamine + 5-Phospho-alpha-D-ribose 1-diphosphate + H2O (R01072, EC 2.4.2.14). Catalysed by amidophosphoribosyltransferase: PPAT (117878025).
  (S)-1-Pyrroline-5-carboxylate <=> L-Glutamate. (S)-1-Pyrroline-5-carboxylate + NAD+ + 2 H2O <=> L-Glutamate + NADH + H+ (R00707, EC 1.2.1.88). Catalysed by 1-pyrroline-5-carboxylate dehydrogenase: ALDH4A1 (117868071).
  (S)-1-Pyrroline-5-carboxylate <=> L-Glutamate. (S)-1-Pyrroline-5-carboxylate + NADP+ + 2 H2O <=> L-Glutamate + NADPH + H+ (R00708, EC 1.2.1.88). Catalysed by 1-pyrroline-5-carboxylate dehydrogenase: ALDH4A1.
  Citrate => beta-Citryl-L-glutamate. ATP + Citrate + L-Glutamate <=> ADP + Orthophosphate + beta-Citryl-L-glutamate (R10677, EC 6.3.1.17). Catalysed by beta-citrylglutamate/N-acetylaspartylglutamate synthase: RIMKLB (117884982).
  L-Alanine <=> Pyruvate. L-Alanine + 2-Oxoglutarate <=> Pyruvate + L-Glutamate (R00258, EC 2.6.1.2). Catalysed by alanine transaminase: 117873878, GPT (117873879), GPT2 (117886650).
  L-Alanine => Pyruvate. L-Alanine + Glyoxylate <=> Pyruvate + Glycine (R00369, EC 2.6.1.44). Catalysed by alanine-glyoxylate transaminase / (R)-3-amino-2-methylpropionate-pyruvate transaminase: AGXT2 (117878828); alanine-glyoxylate transaminase / serine-glyoxylate transaminase / serine-pyruvate transaminase: AGXT (117882812).
  2-Oxosuccinamate => Oxaloacetate. 2-Oxosuccinamate + H2O <=> Oxaloacetate + Ammonia (R00348, EC 3.5.1.3). Catalysed by omega-amidase: NIT2.
  L-Aspartate <=> Oxaloacetate. L-Aspartate + 2-Oxoglutarate <=> Oxaloacetate + L-Glutamate (R00355, EC 2.6.1.1). Catalysed by aspartate aminotransferase, cytoplasmic: GOT1 (117880213), GOT1L1 (117871776); aspartate aminotransferase, mitochondrial: GOT2 (117886862).
  L-Aspartate => Oxaloacetate. L-Aspartate + H2O + Oxygen <=> Oxaloacetate + Ammonia + Hydrogen peroxide (R00357, EC 1.4.3.2). Catalysed by L-amino-acid oxidase: 117887160, 117887178, 117887179, 117887181, 117887215.
  L-Asparagine => L-Aspartate. L-Asparagine + H2O <=> L-Aspartate + Ammonia (R00485, EC 3.5.1.1). Catalysed by L-asparaginase / beta-aspartyl-peptidase: ASRGL1 (117875183), 117875202.
  L-Aspartate => N-Acetyl-L-aspartate. Acetyl-CoA + L-Aspartate <=> CoA + N-Acetyl-L-aspartate (R00487, EC 2.3.1.17). Catalysed by aspartate N-acetyltransferase: ASPNAT (117877578).
  N-Acetyl-L-aspartate => L-Aspartate. N-Acetyl-L-aspartate + H2O <=> Acetate + L-Aspartate (R00488, EC 3.5.1.15). Catalysed by aspartoacylase: ASPA (117867340).
  L-Aspartate <=> L-Asparagine. ATP + L-Aspartate + L-Glutamine + H2O <=> AMP + Diphosphate + L-Asparagine + L-Glutamate (R00578, EC 6.3.5.4). Catalysed by asparagine synthase (glutamine-hydrolysing): ASNS (117872241).
  L-Aspartate => N6-(1,2-Dicarboxyethyl)-AMP. GTP + IMP + L-Aspartate <=> GDP + Orthophosphate + N6-(1,2-Dicarboxyethyl)-AMP (R01135, EC 6.3.4.4). Catalysed by adenylosuccinate synthase: 117880748, ADSS2 (117874662), ADSS1 (117876092).
  N6-(1,2-Dicarboxyethyl)-AMP => Fumarate. N6-(1,2-Dicarboxyethyl)-AMP <=> Fumarate + AMP (R01083, EC 4.3.2.2). Catalysed by adenylosuccinate lyase: ADSL (117880152).
  L-Aspartate => N-(L-Arginino)succinate. ATP + L-Citrulline + L-Aspartate <=> AMP + Diphosphate + N-(L-Arginino)succinate (R01954, EC 6.3.4.5). Catalysed by argininosuccinate synthase: ASS1 (117889480).
  N-(L-Arginino)succinate => Fumarate. N-(L-Arginino)succinate <=> Fumarate + L-Arginine (R01086, EC 4.3.2.1). Catalysed by argininosuccinate lyase: ASL (117867507).
  N-Acetyl-L-aspartate => N-Acetylaspartylglutamate. ATP + N-Acetyl-L-aspartate + L-Glutamate <=> ADP + Orthophosphate + N-Acetylaspartylglutamate (R10678, EC 6.3.2.41). Catalysed by beta-citrylglutamate/N-acetylaspartylglutamate synthase: RIMKLB.
  N-Acetylaspartylglutamate => N-Acetyl-L-aspartate. N-Acetylaspartylglutamate + H2O <=> N-Acetyl-L-aspartate + L-Glutamate (R10687, EC 3.4.17.21). Catalysed by glutamate carboxypeptidase II (folate hydrolase 1): FOLH1B (117871229).
  N-Acetylaspartylglutamylglutamate => N-Acetylaspartylglutamate. N-Acetylaspartylglutamylglutamate + H2O <=> N-Acetylaspartylglutamate + L-Glutamate (R10688, EC 3.4.17.21). Catalysed by glutamate carboxypeptidase II (folate hydrolase 1): FOLH1B.

[Compounds on the reference map, across all species]
Ammonia; Pyruvate; L-Glutamate; 2-Oxoglutarate; Oxaloacetate; L-Alanine; Succinate; L-Aspartate; L-Glutamine; Fumarate; L-Asparagine; Citrate; Carbamoyl phosphate; Succinate semialdehyde; 4-Aminobutanoate; D-Glucosamine 6-phosphate; D-Aspartate; N-Carbamoyl-L-aspartate; 2-Oxoglutaramate; N-Acetyl-L-aspartate; 2-Oxosuccinamate; 5-Phosphoribosylamine; N-(L-Arginino)succinate; N6-(1,2-Dicarboxyethyl)-AMP; (S)-1-Pyrroline-5-carboxylate; N-Acetylaspartylglutamate; beta-Citryl-L-glutamate; N-Acetylaspartylglutamylglutamate

This pathway is Alanine, aspartate and glutamate metabolism - Trachemys scripta elegans (red-eared slider).
KEGG pathway tst00250
Class: Metabolism > Amino acid metabolism

[Modules complete in this genome]
  GABA (gamma-Aminobutyrate) shunt (M00027)

[Related pathways]
  Glycolysis / Gluconeogenesis; Citrate cycle (TCA cycle); Arginine biosynthesis; Purine metabolism; Pyrimidine metabolism; Glycine, serine and threonine metabolism; Arginine and proline metabolism; Histidine metabolism; beta-Alanine metabolism; D-Amino acid metabolism; Glutathione metabolism; Amino sugar and nucleotide sugar metabolism; Pyruvate metabolism; Glyoxylate and dicarboxylate metabolism; Butanoate metabolism; Nicotinate and nicotinamide metabolism; Pantothenate and CoA biosynthesis; Porphyrin metabolism; Nitrogen metabolism
